A KEGG organism pathway
Organism: Apis dorsata (giant honeybee) (Eukaryotes > Animals > Insects > Hymenoptera)
Projected from a reference pathway through KEGG orthologs, so not all of it need apply to this organism.
Only part of this genome's gene assignments is listed here.

## Interactions and regulation (reference wiring, genes placed by orthology)
Key: -> activation, -| inhibition, => induced expression, =| repressed expression, --- binding, -+- dissociation, ..> indirect effect, -/- lost interaction, ... state change.
ft -> the complex of kibra + Mer (indirect effect)
102675782 [CSNK1E] -> the complex of kibra + Mer (indirect effect)
kibra -> the complex of 102677255 [SAV1] + hpo (indirect effect)
Rassf -| hpo
hpo -> wts; mats (phosphorylation)
wts -| yki (phosphorylation)
jub -| 102677255 [SAV1]; wts
yki --- scalloped
ft -> the complex of kibra + Mer + 102675348 [EX] (indirect effect)
102675782 [CSNK1E] -> the complex of kibra + Mer + 102675348 [EX] (indirect effect)
kibra -> the complex of 102677255 [SAV1] + hpo (indirect effect)
wts -| yki
Pak3 -> scalloped (indirect effect)

## Genes
Pak3 (102678346): serine\/threonine-protein kinase STE20 [K04409; EC 2.7.11.1]
hpo (102679800): serine\/threonine-protein kinase 3 [K04412]
mats (102676505): MOB kinase activator 1 [K06685]
wts (102673544): serine\/threonine-protein kinase Warts [K08791; EC 2.7.11.1]
102675782: casein kinase I-like isoform X2 [K08960; EC 2.7.11.1]
scalloped (102679773): transcriptional enhancer factor [K09448]
Rassf (102670753): Ras association domain-containing protein 2/4 [K09851]
ft (102676381): protocadherin Fat 4 [K16669]
jub (102671737): LIM domain-containing protein [K16682]
102675348: protein expanded [K16683]
Mer (102678602): merlin [K16684]
kibra (102678921): protein KIBRA [K16685]
102677255: scaffold protein salvador [K16686]
yki (102679920): transcriptional coactivator YAP1 [K16687]

The pathway described above: Hippo signaling pathway - multiple species - Apis dorsata (giant honeybee)
KEGG pathway adr04392
Class: Environmental Information Processing > Signal transduction

Hippo signaling pathways control diverse aspects of cell proliferation, survival, and morphogenesis in eukaryotes. The core organization of these networks is conserved over a billion years of evolution, with related forms described in animals and fungi. In Drosophila and mammals, Hippo/MST co-operate with Mats/Mob1 and Salvador/WW45 to activate Warts/LATS, which negatively regulates Yorkie/YAP. Yorkie/YAP interact with Scalloped/TEAD to promote gene transcriptions and control organ size through the balance between cell proliferation and apoptosis. In C. elegans, WTS-1 YAP-1 EGL-44 axis is conserved and regulates thermotolerance and healthy lifespan. In S. cerevisiae, the LATS-related Dbf2 or Dbf20 kinase in complex with Mob1 controls mitotic exit and cytokinesis, and the Hippo/MST family of kinases, STE-20, modulates Tec1, the putative yeast TEAD ortholog.
